MAC (Membrane Attack Complex)

Organism: Mus musculus

Reactions it takes part in:
Complement component C9 + [Complement component C8 :C5,C6,C7 convertase] => MAC (Membrane Attack Complex)

Regulation:
Complement C5b activates (+) MAC (Membrane Attack Complex)

Subunits:
Complement component C8 alpha chain (C8a, UniProt Q8CHK1). Constituent of the membrane attack complex (MAC) that plays a key role in the innate and adaptive immune response by forming pores in the plasma membrane of target cells. C8A inserts into the target membrane, but does not form pores by itself (By similarity).
Complement component C9 (C9, UniProt Q91XA7). Constituent of the membrane attack complex (MAC) that plays a key role in the innate and adaptive immune response by forming pores in the plasma membrane of target cells. C9 is the pore-forming subunit of the MAC.
Complement C5 (C5, UniProt A2AS36). Activation of C5 by a C5 convertase initiates the spontaneous assembly of the late complement components, C5-C9, into the membrane attack complex. C5b has a transient binding site for C6. The C5b-C6 complex is the foundation upon which the lytic complex is assembled.